MapMan bin: Cell cycle organisation > mitosis and meiosis > meiotic recombination > DNA strand exchange > RPA presynaptic filament assembly factor complex > component RPA2
Species: Phyllostachys edulis
Database: MapMan bin assignment (PLAZA 5.0)
Identifier: 13.3.5.4.4.2
Parent bin: Cell cycle organisation > mitosis and meiosis > meiotic recombination > DNA strand exchange > RPA presynaptic filament assembly factor complex

Genes assigned to this bin (5):
- PH02Gene02716
- PH02Gene08972
- PH02Gene16319
- PH02Gene28835
- PH02Gene35289
